Polypeptide chain elongation in Flavobacterium xanthum

Class: Protein biosynthesis. Proteins placed by automatic annotation (unreviewed entries).

Other members. Genes: efp (SAMN05443669_1002125, A0A1M6Y2I4)
